Organism: Candidatus Endolissoclinum faulkneri L5. Proteins placed by automatic annotation (unreviewed entries).

Member: dTDP-4-dehydrorhamnose 3,5-epimerase (EC 5.1.3.13). Genes: rfbC (P856_577, V9TSB7)
  dTDP-4-dehydro-6-deoxy-alpha-D-glucose = dTDP-4-dehydro-beta-L-rhamnose [RHEA:16969]
Member: dTDP-4-dehydrorhamnose reductase (EC 1.1.1.133). Genes: rfbD (P856_494, V9TT14)
  dTDP-beta-L-rhamnose + NADP(+) = dTDP-4-dehydro-beta-L-rhamnose + NADPH + H(+) [RHEA:21796]

Pathway: dTDP-L-rhamnose biosynthesis (carbohydrate biosynthesis) in Candidatus Endolissoclinum faulkneri L5.
